D-glycero-D-manno-heptose 7-phosphate biosynthesis in Billgrantia tianxiuensis

Class: Carbohydrate biosynthesis. Proteins placed by automatic annotation (unreviewed entries).

Sub-pathway: D-glycero-alpha-D-manno-heptose 7-phosphate and D-glycero-beta-D-manno-heptose 7-phosphate from sedoheptulose 7-phosphate
Step 1 of 1: D-sedoheptulose-7-phosphate isomerase (EC 5.3.1.28). Genes: gmhA (EKK97_14850, A0A6I6SLW6)
  2 D-sedoheptulose 7-phosphate = D-glycero-alpha-D-manno-heptose 7-phosphate + D-glycero-beta-D-manno-heptose 7-phosphate [RHEA:27489]
